MapMan bin: Secondary metabolism > terpenoids > carotenoid biosynthesis > carotenes > zeta-carotene desaturase (ZDS)
Species: Magnolia biondii
Database: MapMan bin assignment (PLAZA 5.0)
Identifier: 9.1.6.1.4
Parent bin: Secondary metabolism > terpenoids > carotenoid biosynthesis > carotenes

Genes assigned to this bin (1):
- MBI01_g13082_MAGBIO
